Alanine and Aspartate Metabolism in Bifidobacterium subtile LMG 11597
Subsystem of EMBL GEMs Bifidobacterium subtile LMG 11597, a genome-scale metabolic model of Bifidobacterium subtile LMG 11597. It holds 6 reactions and 8 genes.
The model file names no subsystems; reactions are grouped by the subsystem or pathway that their identifiers have in BiGG, VMH, KEGG or MetaCyc, so a group may be only a fragment of its pathway.

reaction | equation | compartment | EC | gene rule | PMID
ALAR: Alanine racemase | L-Alanine <=> D-Alanine | cytosol | 5.1.1.1 | WP_024463387.1 | -
ALATA_L: L-alanine transaminase | 2-Oxoglutarate + L-Alanine <=> L-Glutamate + Pyruvate | cytosol | 2.6.1.2 | WP_024464314.1 or WP_081672722.1 | -
ASPTA: Aspartate transaminase | 2-Oxoglutarate + L-Aspartate <=> L-Glutamate + Oxaloacetate | cytosol | 2.6.1.1 | WP_024463199.1 or WP_024464314.1 or WP_081672722.1 | -
ASPTA6: E L-alanine-alpha-keto acid aminotransferase | L-Alanine + Oxaloacetate <=> L-Aspartate + Pyruvate | cytosol | 2.6.1.12 | WP_024463469.1 | -
ASNS1: Asparagine synthase (glutamine-hydrolysing) | L-Aspartate + ATP + L-Glutamine + H2O => AMP + L-Asparagine + L-Glutamate + H+ + Diphosphate | cytosol | 6.3.5.4 | WP_024463370.1 or WP_024463495.1 | -
ASPT: L-aspartase | L-Aspartate => Fumarate + Ammonium | cytosol | 4.3.1.1 | WP_024463345.1 | -